Type IVB secretion/DNA transfer system in Ewingella americana B6-1

Genome GCF_014233485.1 (Gammaproteobacteria); 1 of 7 orthologous groups present.

- DotG, Type IVB secretion/DNA transfer system protein DotG/IcmE, contains pentapeptide repeats (COG1357): GXP68_RS00565 (WP_034794010.1, 218 aa)
Not found in this genome: DotC (COG6034), DotD (COG6035), DotE (COG6036), DotF (COG6037), DotH (COG6038), DotN (COG6039)
